One subsystem of EMBL GEMs Streptococcus marimammalium DSM 18627, a genome-scale metabolic model of Streptococcus marimammalium DSM 18627: 22 reactions and 6 genes.
The model file names no subsystems; reactions are grouped by the subsystem or pathway that their identifiers have in BiGG, VMH, KEGG or MetaCyc, so a group may be only a fragment of its pathway.

1. Acetaldehyde reversible transport
   Acetaldehyde [extracellular space] <-> Acetaldehyde [cytosol]
   Genes: none (spontaneous)

2. Alanine-Sodium symporter
   L-Alanine [extracellular space] + Sodium [extracellular space] -> L-Alanine [cytosol] + Sodium [cytosol]
   Genes: WP_018370392.1

3. L arganine reversible transport via proton symport
   L-Arginine [extracellular space] + H+ [extracellular space] -> L-Arginine [cytosol] + H+ [cytosol]
   Genes: WP_018370105.1

4. Butyrate transport via proton symport, reversible
   Butyrate (n-C4:0) [extracellular space] + H+ [extracellular space] <-> Butyrate (n-C4:0) [cytosol] + H+ [cytosol]

5. Benzoate transport (diffusion)
   Benzoate [extracellular space] <-> Benzoate [cytosol]
   Genes: none (spontaneous)

6. Choline transport via proton symport
   Choline [extracellular space] + H+ [extracellular space] <-> Choline [cytosol] + H+ [cytosol]

7. CO2 transporter via diffusion
   CO2 [extracellular space] <-> CO2 [cytosol]
   Genes: none (spontaneous)

8. M-diaminopimelic acid ABC transport
   ATP [cytosol] + H2O [cytosol] + Meso-2,6-Diaminoheptanedioate [extracellular space] -> Meso-2,6-Diaminoheptanedioate [cytosol] + ADP [cytosol] + H+ [cytosol] + Phosphate [cytosol]

9. Ethanolamine transport via diffusion  extracellular
   Ethanolamine [extracellular space] <-> Ethanolamine [cytosol]

10. Glycerol transport via channel
   Glycerol [cytosol] <-> Glycerol [extracellular space]
   Genes: WP_018370269.1

11. H2O transport via diffusion
   H2O [extracellular space] <-> H2O [cytosol]
   Genes: none (spontaneous)

12. H2St
   Hydrogen sulfide [extracellular space] <-> Hydrogen sulfide [cytosol]
   Genes: none (spontaneous)

13. Indole transport via proton symport, reversible
   H+ [extracellular space] + Indole [extracellular space] <-> H+ [cytosol] + Indole [cytosol]

14. Potassium reversible transport  via proton symport
   H+ [extracellular space] + Potassium [extracellular space] -> H+ [cytosol] + Potassium [cytosol]
   Genes: WP_018369296.1 or WP_018369928.1

15. LYStiDF
   L-Lysine [extracellular space] <-> L-Lysine [cytosol]

16. Ammonia reversible transport
   Ammonium [extracellular space] <-> Ammonium [cytosol]
   Genes: none (spontaneous)

17. O2 transport  diffusion
   O2 [extracellular space] <-> O2 [cytosol]
   Genes: none (spontaneous)

18. Ornithine transport via diffusion
   Ornithine [extracellular space] <-> Ornithine [cytosol]

19. Pantothenate reversible transport via proton symport
   H+ [extracellular space] + (R)-Pantothenate [extracellular space] <-> H+ [cytosol] + (R)-Pantothenate [cytosol]

20. Spermidine transport out via proton antiport
   Spermidine [cytosol] + H+ [extracellular space] -> H+ [cytosol] + Spermidine [extracellular space]

21. Succinate transport via proton symport
   H+ [extracellular space] + Succinate [extracellular space] <-> H+ [cytosol] + Succinate [cytosol]
   Genes: WP_018370177.1

22. Thiamine transport in via proton symport
   H+ [extracellular space] + Thiamin [extracellular space] -> H+ [cytosol] + Thiamin [cytosol]

Subsystem: Transport, extracellular